One subsystem of 16bestgem Fragilariopsis cylindrus, a genome-scale metabolic model of Fragilariopsis cylindrus: 4 reactions and 30 genes.

1. collagen proline hydroxylase
   a [procollagen]-L-proline + 2-oxoglutarate + dioxygen => a [procollagen] trans 4-hyroxy-L-proline + succinate + CO2  (cytosol)
   Genes: (FRACYDRAFT_206059 and FRACYDRAFT_212889) or (FRACYDRAFT_250074 and FRACYDRAFT_189498) or (FRACYDRAFT_225672 and FRACYDRAFT_271082) or (FRACYDRAFT_153725) or (FRACYDRAFT_183559 and FRACYDRAFT_181419) or (FRACYDRAFT_239752) or (FRACYDRAFT_277285 and FRACYDRAFT_238428 and FRACYDRAFT_262274 and FRACYDRAFT_180822) or (FRACYDRAFT_252548) or (FRACYDRAFT_187100) or (FRACYDRAFT_249342 and FRACYDRAFT_169281) or (FRACYDRAFT_268107 and FRACYDRAFT_182011) or (FRACYDRAFT_194397) or (FRACYDRAFT_193411) or (FRACYDRAFT_206670) or (FRACYDRAFT_181569) or (FRACYDRAFT_181303 and FRACYDRAFT_187780) or (FRACYDRAFT_206059) or (FRACYDRAFT_189308 and FRACYDRAFT_240654) or (FRACYDRAFT_145400) or (FRACYDRAFT_193411 and FRACYDRAFT_153725)

2. L-lysine-[procollagen],2-oxoglutarate:oxygen oxidoreductase (5-hydroxylating)
   a [procollagen]-L-lysine + dioxygen + 2-oxoglutarate => a [procollagen]-(5R)-5-hydroxy-L-lysine + CO2 + succinate  (cytosol)
   Genes: FRACYDRAFT_225088

3. UDP galactose-collagen galactosyltransferase
   UDP-α-D-galactose + a [procollagen]-(5R)-5-hydroxy-L-lysine => a [procollagen]-(5R)-5-O-(β-D-galactosyloxy)-L-lysine + H+ + UDP  (cytosol)
   Genes: FRACYDRAFT_225088

4. UDP-glucose-collagenglucosyltransferase
   UDP-α-D-glucose + a [procollagen]-(5R)-5-O-(β-D-galactosyloxy)-L-lysine => a [procollagen]-(5R)-5-O-[α-D-glucosyl-(1→2)-β-D-galactosyl]-5-hydroxy-L-lysine + H+ + UDP  (cytosol)
   Genes: FRACYDRAFT_225088

Genes: FRACYDRAFT_206059, FRACYDRAFT_212889, FRACYDRAFT_250074, FRACYDRAFT_189498, FRACYDRAFT_225672, FRACYDRAFT_271082, FRACYDRAFT_153725, FRACYDRAFT_183559, FRACYDRAFT_181419, FRACYDRAFT_239752, FRACYDRAFT_277285, FRACYDRAFT_238428, FRACYDRAFT_262274, FRACYDRAFT_180822, FRACYDRAFT_252548, FRACYDRAFT_187100, FRACYDRAFT_249342, FRACYDRAFT_169281, FRACYDRAFT_268107, FRACYDRAFT_182011, FRACYDRAFT_194397, FRACYDRAFT_193411, FRACYDRAFT_206670, FRACYDRAFT_181569, FRACYDRAFT_181303, FRACYDRAFT_187780, FRACYDRAFT_189308, FRACYDRAFT_240654, FRACYDRAFT_145400, FRACYDRAFT_225088

Subsystem: procollagen hydroxylation and glycosylation